N(7)-methylguanine-tRNA biosynthesis in Streptomyces shenzhenensis

Class: tRNA modification. Proteins placed by automatic annotation (unreviewed entries).

Member: tRNA (guanine(46)-N(7))-methyltransferase (EC 2.1.1.33). Genes: trmB (CTZ28_44890, A0A3M0HRA3)
  guanosine(46) in tRNA + S-adenosyl-L-methionine = N(7)-methylguanosine(46) in tRNA + S-adenosyl-L-homocysteine [RHEA:42708]
